Organism: Desulfomicrobium norvegicum. Proteins placed by automatic annotation (unreviewed entries).

Sub-pathway: 7,8-dihydrofolate from 2-amino-4-hydroxy-6-hydroxymethyl-7,8-dihydropteridine diphosphate and 4-aminobenzoate
Step 1 of 2: dihydropteroate synthase (EC 2.5.1.15). Genes: SAMN05421830_1117 (A0A8G2C4L0)
  (7,8-dihydropterin-6-yl)methyl diphosphate + 4-aminobenzoate = 7,8-dihydropteroate + diphosphate [RHEA:19949]

Not placed at a step:
Other members. Genes: SAMN05421830_105135 (A0A8G2C2X9)

Pathway: tetrahydrofolate biosynthesis (cofactor biosynthesis) in Desulfomicrobium norvegicum.
